Carbapenem biosynthesis - Methanosarcina thermophila TM-1
KEGG pathway mthr00332
Organism: Methanosarcina thermophila TM-1 (Prokaryotes > Archaea > Methanobacteriota > Methanosarcina)
Genes are placed on KEGG's reference pathway by orthology. The organism may not use every step.
Class: Metabolism > Biosynthesis of other secondary metabolites

Reactions:
  L-Glutamate => L-Glutamyl 5-phosphate. ATP + L-Glutamate <=> ADP + L-Glutamyl 5-phosphate (R00239, EC 2.7.2.11). Catalysed by glutamate 5-kinase: MSTHT_1437.
  L-Glutamyl 5-phosphate => L-Glutamate 5-semialdehyde. L-Glutamate 5-semialdehyde + Orthophosphate + NADP+ <=> L-Glutamyl 5-phosphate + NADPH + H+ (R03313, EC 1.2.1.41). Catalysed by glutamate-5-semialdehyde dehydrogenase: MSTHT_1438.
